Folate Metabolism in Alkaliphilus peptidifermentans DSM 18978
Subsystem of EMBL GEMs Alkaliphilus peptidifermentans DSM 18978, a genome-scale metabolic model of Alkaliphilus peptidifermentans DSM 18978. It holds 14 reactions and 9 genes.
The model file names no subsystems; reactions are grouped by the subsystem or pathway that their identifiers have in BiGG, VMH, KEGG or MetaCyc, so a group may be only a fragment of its pathway.

1. Alkaline phosphatase  Dihydroneopterin, EC 3.1.3.1
   2-Amino-4-hydroxy-6-(erythro-1,2,3-trihydroxypropyl)dihydropteridine triphosphate + 3 H2O → Dihydroneopterin + 2 H+ + 3 Phosphate  (cytosol)
   Genes: WP_091541443.1

2. Formimidoyltransferase cyclodeaminase reversible, EC 4.3.1.4
   2 H+ + 5forthf c → 5,10-Methenyltetrahydrofolate + Ammonium  (cytosol)

3. Methenyltetrahydrofolate cyclohydrolase, EC 3.5.4.9
   H2O + 5,10-Methenyltetrahydrofolate ⇌ 10-Formyltetrahydrofolate + H+  (cytosol)
   Genes: WP_091545257.1 or WP_091545873.1 or WP_091546811.1 or WP_091546922.1

4. Methylenetetrahydrofolate dehydrogenase (NADP), EC 1.5.1.5
   5,10-Methylenetetrahydrofolate + Nicotinamide adenine dinucleotide phosphate ⇌ 5,10-Methenyltetrahydrofolate + Nicotinamide adenine dinucleotide phosphate - reduced  (cytosol)
   Genes: WP_091545257.1 or WP_091545873.1

5. Tetrahydrofolate aminomethyltransferase, EC 2.1.2.10
   H2O + 5,10-Methenyltetrahydrofolate → 5-Formyltetrahydrofolate + H+  (cytosol)

6. Aminomethyltransferase, EC 2.1.2.10
   5-Formyltetrahydrofolate + H+ → H2O + 5,10-Methenyltetrahydrofolate  (cytosol)
   Genes: WP_091542087.1

7. 5 formethyltetrahydrofolate cyclo ligase, EC 6.3.3.2
   5-Formyltetrahydrofolate + ATP → ADP + 5,10-Methenyltetrahydrofolate + Phosphate  (cytosol)
   Genes: WP_091542087.1

8. 5-Formyltetrahydrofolate, EC 2.1.2.5
   5-Formyltetrahydrofolate + L-Glutamate + H+ → 5,6,7,8-Tetrahydrofolate + N-Formyl-L-glutamate  (cytosol)
   Genes: WP_091546926.1

9. Formate-tetrahydrofolate ligase, EC 6.3.4.3
   ATP + Formate + 5,6,7,8-Tetrahydrofolate → 10-Formyltetrahydrofolate + ADP + Phosphate  (cytosol)
   Genes: WP_091545873.1 or WP_091546825.1

10. Formimidoyltransferase cyclodeaminase, EC 4.3.1.4
   L-Glutamate + 5forthf c ⇌ H+ + 5,6,7,8-Tetrahydrofolate + N-Formimidoyl-L-glutamate  (cytosol)
   Genes: WP_091546926.1

11. Glycolaldehyde dehydrogenase, EC 1.2.1.21
   Glycolaldehyde + H2O + Nicotinamide adenine dinucleotide → Glycolate + 2 H+ + Nicotinamide adenine dinucleotide - reduced  (cytosol)

12. 5,10-methylenetetrahydrofolate reductase (NADH), EC 1.5.1.20
   2 H+ + 5,10-Methylenetetrahydrofolate + Nicotinamide adenine dinucleotide - reduced → 5-Methyltetrahydrofolate + Nicotinamide adenine dinucleotide  (cytosol)
   Genes: WP_091545987.1

13. 5,10-methylenetetrahydrofolate reductase (NADH), EC 1.5.1.20
   H+ + 5,10-Methylenetetrahydrofolate + Nicotinamide adenine dinucleotide - reduced → 5-Methyltetrahydrofolate + Nicotinamide adenine dinucleotide  (cytosol)
   Genes: WP_091545987.1

14. 5 10 methylenetetrahydrofolatereductase  NADPH, EC 1.5.1.20
   2 H+ + 5,10-Methylenetetrahydrofolate + Nicotinamide adenine dinucleotide phosphate - reduced → 5-Methyltetrahydrofolate + Nicotinamide adenine dinucleotide phosphate  (cytosol)
   Genes: WP_091545987.1